Pathway: Selenocompound metabolism - Neomicrococcus aestuarii
KEGG pathway nae00450
Organism: Neomicrococcus aestuarii (Prokaryotes > Bacteria > Actinomycetota > Neomicrococcus)
Derived from the reference map by orthology, which does not show that the pathway is active here.
Class: Metabolism > Metabolism of other amino acids

Reactions:
L-Selenocysteine => L-Alanine + Hydrogen selenide. L-Selenocysteine + Reduced acceptor <=> Hydrogen selenide + L-Alanine + Acceptor (R03599, EC 4.4.1.16). Catalysed by cysteine desulfurase / selenocysteine lyase: BHE16_04950.
L-Selenocysteine => L-Selenocystathionine. O-Phosphorylhomoserine + L-Selenocysteine <=> L-Selenocystathionine + Orthophosphate (R04944, EC 2.5.1.48). Catalysed by cystathionine gamma-synthase: BHE16_06165, BHE16_11175.
L-Selenomethionine => Selenomethionyl-tRNA(Met). ATP + L-Selenomethionine + tRNA(Met) <=> AMP + Diphosphate + Selenomethionyl-tRNA(Met) (R04773, EC 6.1.1.10). Catalysed by methionyl-tRNA synthetase: BHE16_01440.
L-Selenocysteine => L-Selenocystathionine. O-Succinyl-L-homoserine + L-Selenocysteine <=> L-Selenocystathionine + Succinate (R04946, EC 2.5.1.48). Catalysed by cystathionine gamma-synthase: BHE16_06165, BHE16_11175.
Selenite => Hydrogen selenide. Hydrogen selenide + 3 NADP+ + 3 H2O <=> Selenite + 3 NADPH + 5 H+ (R03596, EC 1.8.1.9). Catalysed by thioredoxin reductase (NADPH): BHE16_08305.
Methylselenic acid => Methaneselenol. 2 NADPH + 2 H+ + Methylselenic acid <=> 2 NADP+ + 2 H2O + Methaneselenol (R09372, EC 1.8.1.9). Catalysed by thioredoxin reductase (NADPH): BHE16_08305.
